# Vesicle trafficking > post-Golgi trafficking > clathrin coated vesicle (CCV) machinery > AP-2 cargo adaptor complex > small subunit sigma (AP2S)

Organism: Brassica rapa
Source: MapMan bin assignment (PLAZA 5.0)

Genes assigned to this bin (2):
- BraA09t37587Z
- BraA10t42887Z

Identifier: 22.3.1.3.4
Parent bin: Vesicle trafficking > post-Golgi trafficking > clathrin coated vesicle (CCV) machinery > AP-2 cargo adaptor complex
